phosphatidylserine and phosphatidylethanolamine biosynthesis I

Organism: Saccharomyces cerevisiae S288C
Source: YeastCyc 27.5
This pathway was predicted computationally in this organism.

Identifier: PWY-5669
Pathway class: Phosphatidylethanolamine Biosynthesis; Phosphatidylserine Biosynthesis
Linked pathways: a phosphatidylethanolamine -> phosphatidylcholine biosynthesis V; a CDP-diacylglycerol -> CDP-diacylglycerol biosynthesis I
Evidence: computational

Reaction steps:
1. a CDP-diacylglycerol + L-serine => CMP + a phosphatidylserine + H+ (EC 2.7.8.8; PHOSPHASERSYN-RXN)
   enzyme: phosphatidylserine synthase, encoded by CHO1 (YER026C)
2. a phosphatidylserine + H+ => a phosphatidylethanolamine + CO2 (EC 4.1.1.65; PHOSPHASERDECARB-RXN)
   enzyme: phosphatidylserine decarboxylase, encoded by PSD1 (YNL169C), PSD2 (YGR170W)

Genes (3): CHO1, PSD1, PSD2
